Organism: Utricularia gibba
Source: MapMan bin assignment (PLAZA 5.0)

Genes assigned to this bin (1):
- unitig_22.g5598

MapMan bin: External stimuli response > pathogen > defense mechanisms > defensin activities > defensin (PDF2)
Identifier: 26.9.3.2.2
Parent bin: External stimuli response > pathogen > defense mechanisms > defensin activities
